One subsystem of EMBL GEMs Aestuariimicrobium kwangyangense DSM 21549, a genome-scale metabolic model of Aestuariimicrobium kwangyangense DSM 21549: 8 reactions and 9 genes.
The model file names no subsystems; reactions are grouped by the subsystem or pathway that their identifiers have in BiGG, VMH, KEGG or MetaCyc, so a group may be only a fragment of its pathway.

reaction | equation | compartment | EC | gene rule | PMID
Acetate kinase | Acetate + ATP <=> Acetyl phosphate + ADP | cytosol | 2.7.2.15 | WP_022909068.1 | -
Phosphotransacetylase | Acetyl-CoA + Phosphate <=> Acetyl phosphate + CoA | cytosol | 2.3.1.8 | WP_022909069.1 | -
Alcohol dehydrogenase (ethanol) | Ethanol + NAD+ <=> Acetaldehyde + H+ + NADH | cytosol | 1.1.1.71 | WP_022911023.1 | -
Lactate racemase | L-Lactate <=> D-Lactate | cytosol | 5.1.2.1 | WP_022911101.1 | -
D-Lactaldehyde NAD+ oxidoreductase (glutathione-formylating) | Reduced glutathione + D-Lactaldehyde + NAD+ <=> H+ + (R)-S-Lactoylglutathione + NADH | cytosol | - | WP_022911182.1 | -
Oxaloacetate decarboxylase | H+ + Oxaloacetate => CO2 + Pyruvate | cytosol | 4.1.1.3 | WP_022909389.1 or WP_022910252.1 | -
Pyruvate synthase | CoA + 2 Flavodoxin semi oxidized + Pyruvate => Acetyl-CoA + CO2 + 2 Flavodoxin reduced + H+ | cytosol | - | WP_022909332.1 | -
Succinyl-CoA:acetate CoA transferase | Acetate + Succinyl-CoA <=> Acetyl-CoA + Succinate | cytosol | 2.8.3.18 | WP_022909321.1 | -

Subsystem: Pyruvate metabolism